Pathway: Arginine biosynthesis - Salmo salar (Atlantic salmon)
KEGG pathway sasa00220
Organism: Salmo salar (Atlantic salmon) (Eukaryotes > Animals > Fishes > other Teleostei)
Derived from the reference map by orthology, which does not show that the pathway is active here.
Class: Metabolism > Amino acid metabolism

[Urea cycle (module M00029, complete in this genome)]
1. Ammonia => Carbamoyl phosphate. 2 ATP + Ammonia + CO2 + H2O <=> 2 ADP + Orthophosphate + Carbamoyl phosphate (R00149, EC 6.3.4.16). Catalysed by carbamoyl-phosphate synthase (ammonia): cps1 (106586447).
2. Carbamoyl phosphate + L-Ornithine => L-Citrulline. Carbamoyl phosphate + L-Ornithine <=> Orthophosphate + L-Citrulline (R01398, EC 2.1.3.3). Catalysed by ornithine carbamoyltransferase: otc (106586678).
3. L-Citrulline + L-Aspartate => N-(L-Arginino)succinate. ATP + L-Citrulline + L-Aspartate <=> AMP + Diphosphate + N-(L-Arginino)succinate (R01954, EC 6.3.4.5). Catalysed by argininosuccinate synthase: ass1 (100196035).
4. N-(L-Arginino)succinate => L-Arginine + Fumarate. N-(L-Arginino)succinate <=> Fumarate + L-Arginine (R01086, EC 4.3.2.1). Catalysed by argininosuccinate lyase: asl (106602838).
5. L-Arginine => L-Ornithine + Urea. L-Arginine + H2O <=> L-Ornithine + Urea (R00551, EC 3.5.3.1). Catalysed by arginase: arg2 (106599105), ARGI2 (106611485), 100500786, argi1 (100196287).

[Ornithine-ammonia cycle (module M00978, partly present)]
1. Ammonia => L-Glutamine. ATP + L-Glutamate + Ammonia <=> ADP + Orthophosphate + L-Glutamine (R00253, EC 6.3.1.2). Catalysed by glutamine synthetase: 106565542, 106569199, 106584177, glna (100196183), 106560331.
2. L-Glutamine => Carbamoyl phosphate. 2 ATP + L-Glutamine + HCO3- + H2O <=> 2 ADP + Orthophosphate + L-Glutamate + Carbamoyl phosphate (R00575, EC 6.3.5.5). Catalysed by carbamoyl-phosphate synthase / aspartate carbamoyltransferase / dihydroorotase: cad (106607850), 106571444.
3. Carbamoyl phosphate => L-Citrulline. Reaction R01398 (otc), as in step 2 of module M00029.
4. L-Citrulline => N-(L-Arginino)succinate. Reaction R01954 (ass1), as in step 3 of module M00029.
5. N-(L-Arginino)succinate => L-Arginine. Reaction R01086 (asl), as in step 4 of module M00029.
6. L-Arginine => CO2 + Ammonia. Reaction R13308. No gene is listed for this step.

[Further reactions]
  L-Glutamate => N-Acetyl-L-glutamate. Acetyl-CoA + L-Glutamate <=> CoA + N-Acetyl-L-glutamate (R00259, EC 2.3.1.1). Catalysed by N-acetylglutamate synthase: nags (106607476).
  N-Acetylornithine => L-Ornithine. N-Acetylornithine + H2O <=> Acetate + L-Ornithine (R00669, EC 3.5.1.14). Catalysed by aminoacylase: acy1 (100194932).
  L-Glutamate <=> Ammonia. L-Glutamate + NAD+ + H2O <=> 2-Oxoglutarate + Ammonia + NADH + H+ (R00243, EC 1.4.1.3). Catalysed by glutamate dehydrogenase (NAD(P)+): 106606089, DHE3 (106599099), glud1 (100136402), gdh2 (100136533), gdh1 (100136404).
  L-Glutamate <=> Ammonia. L-Glutamate + NADP+ + H2O <=> 2-Oxoglutarate + Ammonia + NADPH + H+ (R00248, EC 1.4.1.3). Catalysed by glutamate dehydrogenase (NAD(P)+): 106606089, DHE3, glud1, gdh2, gdh1.
  L-Arginine <=> L-Citrulline. 2 L-Arginine + 4 Oxygen + 3 NADPH + 3 H+ <=> 2 Nitric oxide + 2 L-Citrulline + 3 NADP+ + 4 H2O (R00557, EC 1.14.13.39). Catalysed by nitric-oxide synthase, brain: nos1 (100136388), nos1 (106585241); nitric-oxide synthase, inducible: nos2b (100136358).
  L-Glutamine => Ammonia. L-Glutamine + H2O <=> L-Glutamate + Ammonia (R00256, EC 3.5.1.2, 6.3.5.5). Catalysed by glutaminase: 106575215, glsl (106561284), 106574285, 106566158, 106566711, gls2a (106571948), 106583705, 106586143; carbamoyl-phosphate synthase / aspartate carbamoyltransferase / dihydroorotase: cad, 106571444.
  2-Oxoglutarate => L-Glutamate. L-Alanine + 2-Oxoglutarate <=> Pyruvate + L-Glutamate (R00258, EC 2.6.1.2). Catalysed by alanine transaminase: 106600424, gpt2 (106561999), 106560421, 106579549, 106587295, alat2 (100194869), 106590406.
  2-Oxoglutarate => L-Glutamate. L-Aspartate + 2-Oxoglutarate <=> Oxaloacetate + L-Glutamate (R00355, EC 2.6.1.1). Catalysed by aspartate aminotransferase, cytoplasmic: 106591329, got1l1 (106579841), 106564367, got1 (100196717), 106589763; aspartate aminotransferase, mitochondrial: AATM (106573756), AATM (106560816), AATM (106562243), AATM (106587404).

[Compounds on the reference map, across all species]
CO2; Ammonia; L-Glutamate; 2-Oxoglutarate; L-Aspartate; L-Arginine; L-Glutamine; L-Ornithine; Urea; Fumarate; Carbamoyl phosphate; L-Citrulline; N-Acetylornithine; N-Acetyl-L-glutamate; Urea-1-carboxylate; N-Acetyl-L-glutamate 5-semialdehyde; N-(L-Arginino)succinate; N-Acetyl-L-glutamate 5-phosphate; N-Acetyl-L-citrulline; LysW-L-glutamate; LysW-L-glutamyl 5-phosphate; LysW-L-glutamate 5-semialdehyde; LysW-L-ornithine

[Modules complete in this genome]
  Urea cycle (M00029)
  Arginine biosynthesis, ornithine => arginine (M00844)

[Related pathways]
  Citrate cycle (TCA cycle); Pyrimidine metabolism; Alanine, aspartate and glutamate metabolism; Arginine and proline metabolism; D-Amino acid metabolism; Nitrogen metabolism
